DTTP biosynthesis in Prosthecobacter debontii

Class: Pyrimidine metabolism. Proteins placed by automatic annotation (unreviewed entries).

Member: thymidylate synthase (EC 2.1.1.45). Genes: thyA (SAMN02745166_04539, A0A1T4YYI2)
  dUMP + (6R)-5,10-methylene-5,6,7,8-tetrahydrofolate = 7,8-dihydrofolate + dTMP [RHEA:12104]
